Pathway: Meiosis - yeast - Glarea lozoyensis
KEGG pathway glz04113
Organism: Glarea lozoyensis (Eukaryotes > Fungi > Ascomycetes > Leotiomycetes)
Genes are placed on KEGG's reference pathway by orthology. The organism may not use every step.
Class: Cellular Processes > Cell growth and death

## Interactions and regulation (reference wiring, genes placed by orthology)
Key: -> activation, -| inhibition, => induced expression, =| repressed expression, --- binding, -+- dissociation, ..> indirect effect, -/- lost interaction, ... state change.
D-Glucose is linked to GLAREA_04041 [GNAI]/GLAREA_06063 [GNAI]/GLAREA_07234 [GNAI] (relation type not given)
GLAREA_04041 [GNAI]/GLAREA_06063 [GNAI]/GLAREA_07234 [GNAI] -> GLAREA_00849 [adenylate cyclase]
GLAREA_10571 [KRAS]/GLAREA_10616 [KRAS] -> GLAREA_00849 [adenylate cyclase]
GLAREA_03772 [HRAD1] --- GLAREA_08753 [HRAD17]
the complex of GLAREA_00487 [MAD2] + GLAREA_12715 [MAD1] -| the complex of GLAREA_01931 [APC1] group (GLAREA_01931 [APC1], GLAREA_02702 [APC2], GLAREA_04767 [APC3], GLAREA_05158 [APC3], GLAREA_07599 [APC4], GLAREA_12001 [APC5], GLAREA_11398 [APC6], GLAREA_04678 [APC8], GLAREA_06161 [APC10], GLAREA_06972 [APC11]) + GLAREA_11166 [CDC20]
GLAREA_01284 [CDC28] -> GLAREA_05105 [SWI6] (phosphorylation)
GLAREA_07832 [PKA]/GLAREA_10700 [PKA] -> GLAREA_07840 [EFG1]/GLAREA_10592 [EFG1] (phosphorylation)
GLAREA_03878 [NDT80] => GLAREA_06617 [CLB3_4]
GLAREA_04610 [SWE1] -| GLAREA_01284 [CDC28] (phosphorylation)
GLAREA_11949 [ESP1] -| the complex of GLAREA_01763 [SMC3] + GLAREA_01820 [SMC1] + GLAREA_02319 [REC8] + GLAREA_06454 [STAG1_2]; GLAREA_00320 [CDC14]
GLAREA_00320 [CDC14] -> GLAREA_01284 [CDC28] (indirect effect)
GLAREA_11949 [ESP1] -| the complex of GLAREA_01763 [SMC3] + GLAREA_01820 [SMC1] + GLAREA_02319 [REC8] + GLAREA_06454 [STAG1_2]
GLAREA_07832 [PKA]/GLAREA_10700 [PKA] -| GLAREA_06752 [RIM15] (phosphorylation)
GLAREA_01284 [CDC28] -> GLAREA_11223 [CDC6] (phosphorylation)
GLAREA_11223 [CDC6] --- GLAREA_07497 [ORC1] group (GLAREA_07497 [ORC1], GLAREA_05547 [ORC2], GLAREA_00387 [ORC3], GLAREA_03042 [ORC5], GLAREA_01553 [ORC6])
GLAREA_07497 [ORC1] group --- GLAREA_06775 [MCM5] group (GLAREA_06775 [MCM5], GLAREA_04868 [MCM7], GLAREA_02235 [MCM4], GLAREA_03344 [MCM2], GLAREA_06694 [MCM3], GLAREA_09239 [MCM6])
the complex of GLAREA_11454 [PPP2R5] + GLAREA_07606 [PPP2R1]/GLAREA_09484 [PPP2C] -> GLAREA_02319 [REC8] (indirect effect)
GLAREA_04099 [CDC45] --- GLAREA_06775 [MCM5] group
the complex of GLAREA_10074 [CDC7] + GLAREA_01488 [DBF4] -> GLAREA_06775 [MCM5] group (phosphorylation)

## Genes
GLAREA_00210: ARM repeat-containing protein [K07203; EC 2.7.11.1]
GLAREA_01284: Protein kinase-like (PK-like) [K04563; EC 2.7.11.22]
GLAREA_05105: DNA-binding of Mlu1-box binding protein MBP1 [K06648]
GLAREA_00313: MFS general substrate transporter [K08139]
GLAREA_01536: MFS general substrate transporter [K08139]
GLAREA_06395: MFS general substrate transporter [K08139]
GLAREA_06407: MFS general substrate transporter [K08139]
GLAREA_08311: MFS general substrate transporter [K08139]
GLAREA_08368: MFS general substrate transporter [K08139]
GLAREA_10603: MFS general substrate transporter [K08139]
GLAREA_12075: MFS general substrate transporter [K08139]
GLAREA_00513: Protein kinase-like (PK-like) [K12761; EC 2.7.11.1]
GLAREA_08211: Family
GLAREA_04041: P-loop containing nucleoside triphosphate hydrolase [K04630]
GLAREA_06063: P-loop containing nucleoside triphosphate hydrolase [K04630]
GLAREA_07234: Transducin (alpha subunit), insertion [K04630]
GLAREA_10571: P-loop containing nucleoside triphosphate hydrolase [K07827]
GLAREA_10616: P-loop containing nucleoside triphosphate hydrolase [K07827]
GLAREA_00849: L [K01768; EC 4.6.1.1]
GLAREA_07832: Protein kinase-like (PK-like) [K04345; EC 2.7.11.11]
GLAREA_10700: Protein kinase-like (PK-like) [K04345; EC 2.7.11.11]
GLAREA_07840: DNA-binding of Mlu1-box binding protein MBP1 [K12763]
GLAREA_10592: DNA-binding of Mlu1-box binding protein MBP1 [K12763]
GLAREA_11223: P-loop containing nucleoside triphosphate hydrolase [K02213]
GLAREA_07497: P-loop containing nucleoside triphosphate hydrolase [K02603]
GLAREA_05547: hypothetical protein [K02604]
GLAREA_00387: hypothetical protein [K02605]
GLAREA_03042: P-loop containing nucleoside triphosphate hydrolase [K02607]
GLAREA_01553: hypothetical protein [K02608]
GLAREA_03344: Nucleic acid-binding protein [K02540; EC 5.6.2.3]
GLAREA_06694: Nucleic acid-binding protein [K02541; EC 5.6.2.3]
GLAREA_02235: Nucleic acid-binding protein [K02212; EC 5.6.2.3]
GLAREA_06775: Nucleic acid-binding protein [K02209; EC 5.6.2.3]
GLAREA_09239: Nucleic acid-binding protein [K02542; EC 5.6.2.3]
GLAREA_04868: Nucleic acid-binding protein [K02210; EC 5.6.2.3]
GLAREA_04099: hypothetical protein [K06628]
GLAREA_10074: Protein kinase-like (PK-like) [K02214; EC 2.7.11.1]
GLAREA_01488: BRCT [K02309]
GLAREA_06752: Protein kinase-like (PK-like) [K12767; EC 2.7.11.36]
GLAREA_06530: DNA topoisomerase IV, alpha subunit [K10878]
GLAREA_10393: P-loop containing nucleoside triphosphate hydrolase [K10872]
GLAREA_03878: p53-like transcription factor [K12769]
GLAREA_06617: Cyclin-like protein [K06659]
GLAREA_00320: (Phosphotyrosine protein) phosphatases II [K06639; EC 3.1.3.16, 3.1.3.48]
GLAREA_02663: Metallo-dependent phosphatase [K06269; EC 3.1.3.16]
GLAREA_05422: Metallo-dependent phosphatase [K06269; EC 3.1.3.16]
GLAREA_04610: Protein kinase-like (PK-like) [K03114; EC 2.7.11.1]
GLAREA_03772: DNA clamp [K02830; EC 3.1.11.2]
GLAREA_08753: P-loop containing nucleoside triphosphate hydrolase [K06662]
GLAREA_08424: Protein kinase-like (PK-like) [K02216; EC 2.7.11.1]
GLAREA_11949: TPR-like protein [K02365; EC 3.4.22.49]
GLAREA_01820: P-loop containing nucleoside triphosphate hydrolase [K06636]
GLAREA_01763: P-loop containing nucleoside triphosphate hydrolase [K06669]
GLAREA_02319: Winged helix DNA-binding protein [K12780]
GLAREA_06454: ARM repeat-containing protein [K06671]
GLAREA_00487: The spindle assembly checkpoint protein mad2 [K02537]
GLAREA_12715: hypothetical protein [K06679]
GLAREA_01931: hypothetical protein [K03348]
GLAREA_02702: Winged helix DNA-binding protein [K03349]
GLAREA_04767: HCP-like protein [K03350]
GLAREA_05158: TPR-like protein [K03350]
GLAREA_07599: WD40 repeat-like protein [K03351]
GLAREA_12001: TPR-like protein [K03352]
GLAREA_11398: TPR-like protein [K03353]
GLAREA_04678: TPR-like protein [K03355]
GLAREA_06161: Galactose-binding protein [K03357]
GLAREA_06972: RING/U-box [K03358]
GLAREA_11166: WD40 repeat-like protein [K03363]
GLAREA_02076: Protein kinase-like (PK-like) [K02178; EC 2.7.11.1]
GLAREA_11454: ARM repeat-containing protein [K11584]
GLAREA_09484: Metallo-dependent phosphatase [K04382; EC 3.1.3.16]
GLAREA_07606: ARM repeat-containing protein [K03456]
